MapMan bin: Protein modification > glycosylation > N-linked glycosylation > complex N-glycan maturation > class-II alpha-mannosidase II
Species: Panicum hallii
Database: MapMan bin assignment (PLAZA 5.0)
Identifier: 18.1.1.6.4
Parent bin: Protein modification > glycosylation > N-linked glycosylation > complex N-glycan maturation

Genes assigned to this bin (1):
- Pahal.4G273100
